inosine-5'-phosphate biosynthesis III in Cladosiphon okamuranus
Subsystem of cokagem C.okamuranus carotenoid curated, a genome-scale metabolic model of Cladosiphon okamuranus. It holds 3 reactions and 3 genes.

- H2O + IMP <=> 5-formamido-1-(5-phospho-D-ribosyl)-imidazole-4-carboxamide in the cytosol. IMP cyclohydrolase, encoded by g12063.t1.
- ATP + L-aspartate + 5-amino-1-(5-phospho-D-ribosyl)imidazole-4-carboxylate => H+ + ADP + phosphate + 5'-phosphoribosyl-4-(N-succinocarboxamide)-5-aminoimidazole in the cytosol. phosphoribosylaminoimidazole-succinocarboxamide synthase, encoded by g8140.t1.
- 5'-phosphoribosyl-4-(N-succinocarboxamide)-5-aminoimidazole <=> fumarate + 5-amino-1-(5-phospho-D-ribosyl)imidazole-4-carboxamide in the cytosol. 5'-phosphoribosyl-4-(N-succinocarboxamide)-5-aminoimidazole lyase, encoded by g16946.t1.